# Cell cycle organisation > cytokinesis > phragmoplast disassembly > NACK-PQR signalling pathway > MAPKK-kinase (NPK/ANP)

Organism: Vanilla planifolia
Source: MapMan bin assignment (PLAZA 5.0)

Genes assigned to this bin (1):
- HPP92_019913

Identifier: 13.4.4.1.2
Parent bin: Cell cycle organisation > cytokinesis > phragmoplast disassembly > NACK-PQR signalling pathway
